Integrated stress response (ISR) signaling pathway - Ooceraea biroi (clonal raider ant)
KEGG pathway obo04156
Organism: Ooceraea biroi (clonal raider ant) (Eukaryotes > Animals > Insects > Hymenoptera)
Derived from the reference map by orthology, which does not show that the pathway is active here.
Class: Cellular Processes > Cell growth and death

## Genes
  Hsc70-3 (105280944): heat shock protein 70 cognate 3 [K09490; EC 5.6.1.10]
  Gcn2 (105279476): eukaryotic translation initiation factor 2 alpha kinase Gcn2 isoform X1 [K16196; EC 2.7.11.1]
  Atg8a (105275131): GABA type A receptor-associated protein autophagy-related 8a [K08341]
  Hsp90 (105284062): heat shock protein 90 [K04079]
  Chchd2 (105282518): coiled-coil-helix-coiled-coil-helix domain containing 2 [K22758]
  105278981: metalloendopeptidase OMA1, mitochondrial isoform X1 [K23010; EC 3.4.24.-]
  Lon (105275464): lon protease homolog, mitochondrial isoform X1 [K08675; EC 3.4.21.53]
  105276756: eukaryotic translation initiation factor 2-alpha kinase 1 isoform X1 [K16194; EC 2.7.11.1]
  eIF2alpha (105274853): eukaryotic translation initiation factor 2 subunit alpha [K03237]
  eIF2beta (105280468): eukaryotic translation initiation factor 2 subunit beta isoform X1 [K03238]
  Su(var)3-9 (105275446): suppressor of variegation 3-9 isoform X1 [K03242]
  eIF2Balpha (105285707): eukaryotic translation initiation factor 2B subunit alpha [K03239]
  eIF2Bbeta (105275144): eukaryotic translation initiation factor 2B subunit beta [K03754]
  eIF2Bgamma (105275585): eukaryotic translation initiation factor 2B subunit gamma [K03241]
  eIF2Bdelta (105280298): eukaryotic translation initiation factor 2B subunit delta [K03680]
  eIF2Bepsilon (105277912): eukaryotic translation initiation factor 2B subunit epsilon [K03240]
  Trnam-cau (109610691): tRNA-Met [K14230]
  Trnam-cau (109610799): tRNA-Met [K14230]
  Trnam-cau (109610929): tRNA-Met [K14230]
  Trnam-cau (109611001): tRNA-Met [K14230]
  Trnam-cau (109611113): tRNA-Met [K14230]
  Trnam-cau (109611147): tRNA-Met [K14230]
  Trnam-cau (113561727): tRNA-Met [K14230]
  Trnam-cau (113561728): tRNA-Met [K14230]
  105281711: serine/threonine-protein phosphatase PP1-beta catalytic subunit isoform X1 [K06269; EC 3.1.3.16]
  105286376: serine/threonine-protein phosphatase alpha-2 isoform [K06269; EC 3.1.3.16]
  crc (105286490): bZIP transcription factor crc isoform X1 [K04374]
  Hsc70-5 (105281699): heat shock protein 70 cognate 5 [K04043]
  105281072: heat shock protein 60A [K04077; EC 5.6.1.7]
  Tor (105276125): serine/threonine-protein kinase Tor [K07203; EC 2.7.11.1]
  raptor (105279550): regulatory associated protein of MTOR complex 1 isoform X1 [K07204]
  Lst8 (105280289): MTOR associated protein, LST8 [K08266]
  Tti1 (105285251): telo2 interacting protein 1 isoform X1 [K20403]
  105277254: putative glutathione-specific gamma-glutamylcyclotransferase 2 [K07232; EC 4.3.2.7]
  105287803: glutathione-specific gamma-glutamylcyclotransferase 1 [K07232; EC 4.3.2.7]
